Organism: Durio zibethinus
Source: MapMan bin assignment (PLAZA 5.0)

Genes assigned to this bin (1):
- Duzib168G1903

MapMan bin: Protein biosynthesis > ribosome biogenesis > small ribosomal subunit (SSU) > SSU processome > pre-40S ribosomal subunit nuclear assembly > assembly factor (ENP1)
Identifier: 17.1.3.2.1.5
Parent bin: Protein biosynthesis > ribosome biogenesis > small ribosomal subunit (SSU) > SSU processome > pre-40S ribosomal subunit nuclear assembly
